Organism: Rattus norvegicus (translated from human by orthology)
Evidence: text mining, prediction, high-throughput screens or automatic expansion of pathway diagrams; not curated as such by hand

Text-mined or predicted regulation:
Transcription factors without a cited paper, each regulates transcription of [this gene product]: Egr1, Fos, Hnf4a, Mitf, Tfap2c [PAZAR, DoRothEA confidence D]; Zfx [ReMap, DoRothEA confidence D]

Target: Dvl3
Identifier: A0A8I6GKX7